Peptidoglycan biosynthesis in Caldimonas brevitalea
Subsystem of KBase model GCF_001017435.1, a genome-scale metabolic model of Caldimonas brevitalea. It holds 7 reactions and 4 genes.
The model file names no subsystems; reactions are grouped by the subsystem or pathway that their identifiers have in BiGG, VMH, KEGG or MetaCyc, so a group may be only a fragment of its pathway.

reaction | equation | compartment | EC | gene rule | PMID
rxn03901_c0: Undecaprenyl-diphosphate phosphohydrolase | H2O + Bactoprenyl diphosphate => Phosphate + 2 H+ + Undecaprenylphosphate | cytosol | 3.6.1.27 | AAW51_RS08180 | -
rxn03903_c0: UDPMurAc(oyl-L-Ala-D-gamma-Glu-L-Lys-D-Ala-D-Ala):undecaprenyl-phosphate phospho-N-acetylmuramoyl-pentapeptide-transferase | Undecaprenylphosphate + UDPMurAc(oyl-L-Ala-D-gamma-Glu-L-Lys-D-Ala-D-Ala) <=> UMP + MurAc(oyl-L-Ala-D-gamma-Glu-L-Lys-D-Ala-D-Ala)-diphospho- undecaprenol | cytosol | 2.7.8.13 | AAW51_RS05865 | -
rxn03904_c0: UDP-N-acetylmuramoyl-L-alanyl-gamma-D-glutamyl-meso-2,6-diaminopimeloyl-D-alanyl-D-alanine:undecaprenyl-phosphate phospho-N-acetylmuramoyl-pentapeptide-transferase | Undecaprenylphosphate + UDP-N-acetylmuramoyl-L-alanyl-D-glutamyl-6-carboxy-L-lysyl-D-alanyl- D-alanine <=> UMP + Undecaprenyl-diphospho-N-acetylmuramoyl-L-alanyl-D-glutamyl-meso-2-6-diaminopimeloyl-D-alanyl-D-alanine | cytosol | 2.7.8.13 | AAW51_RS05865 | -
rxn03408_c0: UDP-N-acetyl-D-glucosamine:undecaprenyl-diphospho-N-acetylmuramoyl-L-alanyl-gamma-D-glutamyl-meso-2,6-diaminopimeloyl-D-alanyl-D-alanine 4-beta-N-acetylglucosaminlytransferase | UDP-N-acetylglucosamine + Undecaprenyl-diphospho-N-acetylmuramoyl-L-alanyl-D-glutamyl-meso-2-6-diaminopimeloyl-D-alanyl-D-alanine <=> UDP + Undecaprenyl-diphospho-N-acetylmuramoyl--N-acetylglucosamine-L-ala-D-glu-meso-2-6-diaminopimeloyl-D-ala-D-ala | cytosol | 2.4.1.227 | AAW51_RS05880 | -
rxn03409_c0: Undecaprenyl-diphospho-N-acetylmuramoyl-(N-acetylglucosamine)- | ATP + NH3 + Undecaprenyl-diphospho-N-acetylmuramoyl--N-acetylglucosamine-L-ala-D-glu-meso-2-6-diaminopimeloyl-D-ala-D-ala => ADP + Phosphate + H+ + Undecaprenyl-diphospho-N-acetylmuramoyl-(N-acetylglucosamine)-L-alanyl-D-glutaminyl-meso-2,6-diaminopimeloyl-D-alanyl-D-alanine | cytosol | 6.3.1.2 | AAW51_RS16580 | -
rxn03933_c0: UDP-N-acetyl-D-glucosamine:N-acetyl-alpha-D-muramyl(oyl-L-Ala-gamma-D-Glu-L-Lys-D-Ala-D-Ala)-diphosphoundecaprenol 4-beta-N-acetylglucosaminlytransferase | UDP-N-acetylglucosamine + MurAc(oyl-L-Ala-D-gamma-Glu-L-Lys-D-Ala-D-Ala)-diphospho- undecaprenol <=> UDP + Undecaprenyl-diphospho-N-acetylmuramoyl-(N-acetylglucosamine)-L-alanyl-gamma-D-glutamyl-L-lysyl-D-alanyl-D-alanine | cytosol | 2.4.1.227 | AAW51_RS05880 | -
rxn03407_c0: Undecaprenyl-diphospho-N-acetylmuramoyl-(N-acetylglucosamine)-L-alanyl-gamma-D-glutamyl-L-lysyl-D-alanyl-D-alanine:ammonia ligase (ADP-forming) | ATP + NH3 + Undecaprenyl-diphospho-N-acetylmuramoyl-(N-acetylglucosamine)-L-alanyl-gamma-D-glutamyl-L-lysyl-D-alanyl-D-alanine => ADP + Phosphate + H+ + Undecaprenyl-diphospho-N-acetylmuramoyl-(N-acetylglucosamine)-L-alanyl-D-isoglutaminyl-L-lysyl-D-alanyl-D-alanine | cytosol | 6.3.5.- | AAW51_RS16580 | -